Pik3cd
Organism: Mus musculus (translated from human by orthology)
Identifier: B1AS24

Regulation collected from pathway and interaction resources:
Pik3r1 (Phosphatidylinositol 3-kinase regulatory subunit alpha) activates Pik3cd [HINT, HPRD, HuRI, InnateDB, IntAct, NetPath, SIGNOR; PMID 12147247, 21827948, 22020336, 24165795, 26496610, 28105286, 28108251, 28541707, 31031754, 31416665, 33797901, 33865969, 35271311, 9113989, 11733063, 8596638, 14665640]
Hras (GTPase HRas) activates Pik3cd [ACSN, HINT, HPRD, InnateDB, KEGG-MEDICUS, NetPath, SIGNOR, Wang; PMID 9069260, 10545207, 10922060, 22020336, 9113989, 11739523, 9235916, 21779497]
Irs1 activates Pik3cd [ACSN, Wang; PMID 10826997, 12175651, 12444011, 12767520, 16931767, 19030972, 21540285]
Pik3cd inhibits Pik3cd [HPRD, InnateDB, NetPath, PhosphoSite, SIGNOR, iPTMnet, phosphoELM; PMID 10064595, 9113989, 11733063, 24213578]
Cbl (E3 ubiquitin-protein ligase CBL) activates Pik3cd [ACSN, Wang; PMID 10514377, 17635922]
Cblb (E3 ubiquitin-protein ligase CBL-B) activates (majority of sources) or inhibits Pik3cd [ACSN, KEGG-MEDICUS, Wang; PMID 10514377, 17635922]
Cblc (E3 ubiquitin-protein ligase CBL-C) activates Pik3cd [ACSN, Wang; PMID 10514377, 17635922]
Erbb3 (Receptor tyrosine-protein kinase erbB-3) activates Pik3cd [ACSN, SIGNOR, Wang; PMID 17496910, 16729043]
Erbb4 (Receptor tyrosine-protein kinase erbB-4) activates Pik3cd [ACSN, KEGG-MEDICUS, SIGNOR, Wang; PMID 17496910, 16729043]
Itgb4 activates Pik3cd [Cui2007, NetPath, SIGNOR, Wang; PMID 11733063, 9428518]
A0A0R4J0A4 activates Pik3cd [ACSN, Wang; PMID 17496910]
Egf (Pro-epidermal growth factor) activates Pik3cd [ACSN, Wang; PMID 17496910]
Egfr (Epidermal growth factor receptor) activates Pik3cd [ACSN, KEGG-MEDICUS, Wang; PMID 17496910]
Erbb2 (Receptor tyrosine-protein kinase erbB-2) activates Pik3cd [ACSN, Wang; PMID 17496910]
Fgfr1 (Fibroblast growth factor receptor 1) activates Pik3cd [ACSN, KEGG-MEDICUS, Wang; PMID 17496910]
Fgfr2 activates Pik3cd [ACSN, KEGG-MEDICUS, Wang; PMID 17496910]
Fgfr3 activates Pik3cd [ACSN, KEGG-MEDICUS; PMID 17496910]
Fgfr4 activates Pik3cd [ACSN, KEGG-MEDICUS; PMID 17496910]
Flt3 activates Pik3cd [ACSN, Wang; PMID 17496910]
Flt4 (Vascular endothelial growth factor receptor 3) activates Pik3cd [ACSN, Wang; PMID 17496910]
Gab1 activates Pik3cd [KEGG-MEDICUS, NetPath, Wang; PMID 8596638]
Hbegf (Proheparin-binding EGF-like growth factor) activates Pik3cd [ACSN, Wang; PMID 17496910]
Igf1r activates Pik3cd [ACSN, KEGG-MEDICUS, Wang; PMID 17496910]
Irs2 (Insulin receptor substrate 2) activates Pik3cd [HPRD, SPIKE, Wang; PMID 9113989]
Kit (Mast/stem cell growth factor receptor Kit) activates Pik3cd [ACSN, KEGG-MEDICUS, Wang; PMID 17496910]
Kras (GTPase KRas) activates Pik3cd [KEGG-MEDICUS, SIGNOR, Wang; PMID 21779497]
Met activates Pik3cd [ACSN, Wang; PMID 17496910]
Myc (Myc proto-oncogene protein) inhibits Pik3cd [SPIKE; PMID 17093053]
Pdgfra (Platelet-derived growth factor receptor alpha) activates Pik3cd [ACSN, KEGG-MEDICUS, Wang; PMID 17496910]
Pdgfrb (Platelet-derived growth factor receptor beta) activates Pik3cd [ACSN, KEGG-MEDICUS, Wang; PMID 17496910]
Rras2 (Ras-related protein R-Ras2) activates Pik3cd [NetPath, SPIKE, Wang; PMID 19561613]
Signalling regulators without a cited paper, each activates Pik3cd: Cd19, Crk, Crkl, Csk, Cxcl12, Cxcr4, Fgr, Gab2, Gnb1, Gnb2, Gnb3, Gnb4, Gnb5, Gng10, Gng11, Gng12, Gng13, Gng2, Gng3, Gng4, Gng5, Gng5c, Gng7, Gng8, Gngt1, Gngt2, Hck, Hcst, Icos, Il1a, Insrr, Irs4, Jak1, Jak2, Jak3, Kdr, Kirrel1, Map2k1, Map2k2, Mras, Nphs1, Nrg1, Nrg2, Pgr, Ptk2, Rac2, Rras, Src, Stat5a, Tnfsf10, Tyk2, Zap70 [Wang]; Cd28, Gnai1, Gnai2, Gnai3, Lyn, Nras, Syk [KEGG-MEDICUS, Wang]; Chrna7, Chrna9, Dab1, Fyn, Paqr5, Paqr7, Paqr8, Traf3, Traf5 [KEGG-MEDICUS]
Ar (Androgen receptor) regulates transcription of Pik3cd [HTRIdb; PMID 20610535]
Runx1 induces transcription of Pik3cd [PAZAR, TRRUST, DoRothEA confidence A; PMID 19638627]
Smarca4 (SWI/SNF-related matrix-associated actin-dependent regulator of chromatin subfamily A member 4) regulates transcription of Pik3cd [PAZAR; PMID 19505939]
Binding partners, no direction known: Ascc2 [HPRD, SPIKE; PMID 16169070]; Krt18 [Cui2007, Wang]; Nck1 [DOMINO, SPIKE; PMID 17474147]; Pik3ca [NetPath, Wang; PMID 11733063, 8596638, 8765021, 9113989]; Pik3cb [NetPath, Wang; PMID 11733063, 8596638, 8765021]; Pik3cg [NetPath, Wang; PMID 11733063, 8596638, 8765021]; Pik3r2 [HPRD, InnateDB, NetPath, Wang; PMID 9113989, 11733063, 8596638]; Pik3r3 [HINT, HuRI, InnateDB, IntAct, NetPath, Wang; PMID 33961781, 9113989, 32296183, 11733063, 8596638]; Pik3r3 [HINT, HuRI, InnateDB, IntAct, NetPath, Wang; PMID 33961781, 9113989, 32296183, 11733063, 8596638]; Raly [HPRD, SPIKE; PMID 16169070, 16713569]; Tnpo2 [HPRD, SPIKE; PMID 16169070]